A KEGG organism pathway
Organism: Clostridium cochlearium (Prokaryotes > Bacteria > Clostridia > Clostridium)
The steps and any description are KEGG's general ones. This genome's genes are matched to them by orthology.

Reactions
* 3-Methyl-2-oxobutanoic acid => L-Valine. L-Valine + 2-Oxoglutarate <=> 3-Methyl-2-oxobutanoic acid + L-Glutamate (R01214, EC 2.6.1.42). Catalysed by branched-chain amino acid aminotransferase: ilvE (SAMEA4530647_1523).
* (S)-3-Methyl-2-oxopentanoic acid => L-Isoleucine. L-Isoleucine + 2-Oxoglutarate <=> (S)-3-Methyl-2-oxopentanoic acid + L-Glutamate (R02199, EC 2.6.1.42). Catalysed by branched-chain amino acid aminotransferase: ilvE.
* L-Threonine => 2-Oxobutanoate. L-Threonine <=> 2-Oxobutanoate + Ammonia (R00996, EC 4.3.1.19). Catalysed by threonine dehydratase: tdcB (SAMEA4530647_2325).
* L-Leucine <=> 4-Methyl-2-oxopentanoate. L-Leucine + 2-Oxoglutarate <=> 4-Methyl-2-oxopentanoate + L-Glutamate (R01090, EC 2.6.1.42). Catalysed by branched-chain amino acid aminotransferase: ilvE.

The pathway described above: Valine, leucine and isoleucine biosynthesis - Clostridium cochlearium
KEGG pathway ccoh00290
Class: Metabolism > Amino acid metabolism
